A KEGG organism pathway
Organism: Xenorhabdus budapestensis (Prokaryotes > Bacteria > Enterobacteria > Xenorhabdus)
The steps and any description are KEGG's general ones. This genome's genes are matched to them by orthology.

Reaction sequence 1:
(1) Pyruvate + Thiamin diphosphate => 2-(alpha-Hydroxyethyl)thiamine diphosphate. Pyruvate + Thiamin diphosphate <=> 2-(alpha-Hydroxyethyl)thiamine diphosphate + CO2 (R00014, EC 1.2.4.1). Catalysed by pyruvate dehydrogenase E1 component: aceE (HGO23_15650).
(2) 2-(alpha-Hydroxyethyl)thiamine diphosphate + Enzyme N6-(lipoyl)lysine <=> [Dihydrolipoyllysine-residue acetyltransferase] S-acetyldihydrolipoyllysine + Thiamin diphosphate (R03270, EC 1.2.4.1). Catalysed by pyruvate dehydrogenase E1 component: aceE.
(3) [Dihydrolipoyllysine-residue acetyltransferase] S-acetyldihydrolipoyllysine => Acetyl-CoA + Enzyme N6-(dihydrolipoyl)lysine. Acetyl-CoA + Enzyme N6-(dihydrolipoyl)lysine <=> CoA + [Dihydrolipoyllysine-residue acetyltransferase] S-acetyldihydrolipoyllysine (R02569, EC 2.3.1.12). Catalysed by pyruvate dehydrogenase E2 component (dihydrolipoyllysine-residue acetyltransferase): aceF (HGO23_15655).
* Alternative to steps 1-3: Pyruvate => Acetyl-CoA. Pyruvate + CoA + NAD+ <=> Acetyl-CoA + CO2 + NADH + H+ (R00209, EC 1.2.1.104). Catalysed by pyruvate dehydrogenase E1 component: aceE; dihydrolipoyl dehydrogenase: lpdA (HGO23_15660); pyruvate dehydrogenase E2 component (dihydrolipoyllysine-residue acetyltransferase): aceF.
(4) Enzyme N6-(dihydrolipoyl)lysine <=> Enzyme N6-(lipoyl)lysine. Enzyme N6-(dihydrolipoyl)lysine + NAD+ <=> Enzyme N6-(lipoyl)lysine + NADH + H+ (R07618, EC 1.8.1.4). Catalysed by dihydrolipoyl dehydrogenase: lpdA.

Reaction sequence 2:
(1) Octanoyl-[acp] => [Lipoyl-carrier protein E2]-N6-octanoyl-L-lysine. Octanoyl-[acp] + Lipoyl-carrier protein E2 <=> [Lipoyl-carrier protein E2]-N6-octanoyl-L-lysine + Acyl-carrier protein (R12427, EC 2.3.1.181). Catalysed by lipoyl(octanoyl) transferase: lipB (HGO23_13795).
(2) [Lipoyl-carrier protein E2]-N6-octanoyl-L-lysine => Enzyme N6-(dihydrolipoyl)lysine. [Lipoyl-carrier protein E2]-N6-octanoyl-L-lysine + [Fe-S] cluster scaffold protein carrying a [4Fe-4S]2+ cluster + 2 S-Adenosyl-L-methionine + 2 Reduced [2Fe-2S] ferredoxin + 8 H+ <=> Enzyme N6-(dihydrolipoyl)lysine + [Fe-S] cluster scaffold protein + 2 Hydrogen sulfide + 4 Fe2+ + 2 L-Methionine + 2 5'-Deoxyadenosine + 2 Oxidized [2Fe-2S] ferredoxin (R12423, EC 2.8.1.8). Catalysed by lipoyl synthase: lipA (HGO23_13800).
(3) From the substrate of step 1: Octanoyl-[acp] => [Glycine cleavage system H]-N6-octanoyl-L-lysine. Octanoyl-[acp] + Glycine cleavage system H <=> [Glycine cleavage system H]-N6-octanoyl-L-lysine + Acyl-carrier protein (R12428, EC 2.3.1.181). Catalysed by lipoyl(octanoyl) transferase: lipB.
(4) [Glycine cleavage system H]-N6-octanoyl-L-lysine => Dihydrolipoylprotein. [Glycine cleavage system H]-N6-octanoyl-L-lysine + [Fe-S] cluster scaffold protein carrying a [4Fe-4S]2+ cluster + 2 S-Adenosyl-L-methionine + 2 Reduced [2Fe-2S] ferredoxin + 8 H+ <=> Dihydrolipoylprotein + [Fe-S] cluster scaffold protein + 2 Hydrogen sulfide + 4 Fe2+ + 2 L-Methionine + 2 5'-Deoxyadenosine + 2 Oxidized [2Fe-2S] ferredoxin (R12424, EC 2.8.1.8). Catalysed by lipoyl synthase: lipA.

Reaction sequence 3:
(1) Glycine + Lipoylprotein <=> [Protein]-S8-aminomethyldihydrolipoyllysine + CO2 (R03425, EC 1.4.4.2). Catalysed by glycine cleavage system P protein (glycine dehydrogenase): gcvP (HGO23_15310).
(2) [Protein]-S8-aminomethyldihydrolipoyllysine + Tetrahydrofolate <=> Dihydrolipoylprotein + 5,10-Methylenetetrahydrofolate + Ammonia (R04125, EC 2.1.2.10). Catalysed by glycine cleavage system T protein (aminomethyltransferase): gcvT (HGO23_15320).
(3) Dihydrolipoylprotein <=> Lipoylprotein. Dihydrolipoylprotein + NAD+ <=> Lipoylprotein + NADH + H+ (R03815, EC 1.8.1.4). Catalysed by dihydrolipoyl dehydrogenase: lpdA.
(4) From the substrate of step 2: Glycine + Tetrahydrofolate => Ammonia + 5,10-Methylenetetrahydrofolate. Glycine + Tetrahydrofolate + NAD+ <=> 5,10-Methylenetetrahydrofolate + Ammonia + CO2 + NADH + H+ (R01221, EC 1.4.1.27). Catalysed by glycine cleavage system P protein (glycine dehydrogenase): gcvP; dihydrolipoyl dehydrogenase: lpdA; glycine cleavage system T protein (aminomethyltransferase): gcvT; glycine cleavage system H protein: gcvH (HGO23_15315).

Further reactions:
* 2-Oxoglutarate + Thiamin diphosphate => 3-Carboxy-1-hydroxypropyl-ThPP. 2-Oxoglutarate + Thiamin diphosphate <=> 3-Carboxy-1-hydroxypropyl-ThPP + CO2 (R00621, EC 1.2.4.2). Catalysed by 2-oxoglutarate dehydrogenase E1 component: sucA (HGO23_13420).
* 3-Carboxy-1-hydroxypropyl-ThPP + Enzyme N6-(lipoyl)lysine <=> [Dihydrolipoyllysine-residue succinyltransferase] S-succinyldihydrolipoyllysine + Thiamin diphosphate (R03316, EC 1.2.4.2). Catalysed by 2-oxoglutarate dehydrogenase E1 component: sucA.
* [Dihydrolipoyllysine-residue succinyltransferase] S-glutaryldihydrolipoyllysine => Enzyme N6-(dihydrolipoyl)lysine + Glutaryl-CoA. Glutaryl-CoA + Enzyme N6-(dihydrolipoyl)lysine <=> CoA + [Dihydrolipoyllysine-residue succinyltransferase] S-glutaryldihydrolipoyllysine (R02571, EC 2.3.1.61). Catalysed by 2-oxoglutarate dehydrogenase E2 component (dihydrolipoamide succinyltransferase): odhB (HGO23_13415).
* [Dihydrolipoyllysine-residue succinyltransferase] S-succinyldihydrolipoyllysine => Succinyl-CoA + Enzyme N6-(dihydrolipoyl)lysine. Succinyl-CoA + Enzyme N6-(dihydrolipoyl)lysine <=> CoA + [Dihydrolipoyllysine-residue succinyltransferase] S-succinyldihydrolipoyllysine (R02570, EC 2.3.1.61). Catalysed by 2-oxoglutarate dehydrogenase E2 component (dihydrolipoamide succinyltransferase): odhB.
* (R)-Lipoate => Lipoyl-AMP. ATP + (R)-Lipoate <=> Diphosphate + Lipoyl-AMP (R07770, EC 6.3.1.20). Catalysed by lipoate---protein ligase: HGO23_09030.
* Octanoic acid => [Lipoyl-carrier protein E2]-N6-octanoyl-L-lysine. ATP + Octanoic acid + Lipoyl-carrier protein E2 <=> [Lipoyl-carrier protein E2]-N6-octanoyl-L-lysine + AMP + Diphosphate (R12429, EC 6.3.1.20). Catalysed by lipoate---protein ligase: HGO23_09030.
* (R)-Lipoate => Lipoylprotein. ATP + (R)-Lipoate + Glycine cleavage system H <=> Lipoylprotein + AMP + Diphosphate (R12433, EC 6.3.1.20). Catalysed by lipoate---protein ligase: HGO23_09030.
* Dihydrolipoate => Dihydrolipoyl-AMP. ATP + Dihydrolipoate <=> Dihydrolipoyl-AMP + Diphosphate (R12434). Catalysed by lipoate---protein ligase: HGO23_09030.
* (R)-Lipoate => Enzyme N6-(lipoyl)lysine. ATP + (R)-Lipoate + Lipoyl-carrier protein E2 <=> Enzyme N6-(lipoyl)lysine + AMP + Diphosphate (R12449, EC 6.3.1.20). Catalysed by lipoate---protein ligase: HGO23_09030.

This pathway is Lipoic acid metabolism - Xenorhabdus budapestensis.
KEGG pathway xbu00785
Class: Metabolism > Metabolism of cofactors and vitamins

Modules complete in this genome:
* Glycine cleavage system (M00621)
* Pyruvate oxidation, pyruvate => acetyl-CoA (M00307)
* Lipoic acid biosynthesis, plants and bacteria, octanoyl-ACP => dihydrolipoyl-E2/H (M00881)
